A KEGG organism pathway
Organism: Pseudomonas paraeruginosa PA7 (Prokaryotes > Bacteria > other Gammaproteobacteria > Pseudomonas)
Genes are placed on KEGG's reference pathway by orthology. The organism may not use every step.

## Reaction sequence 1
1. Chorismate => 2-Amino-2-deoxyisochorismate. 2-Amino-2-deoxyisochorismate + L-Glutamate <=> Chorismate + L-Glutamine (R08956, EC 2.6.1.86). Catalysed by 2-amino-4-deoxychorismate synthase: PSPA7_0885, PSPA7_3381.
2. 2-Amino-2-deoxyisochorismate => (5S,6S)-6-Amino-5-hydroxycyclohexa-1,3-diene-1-carboxylate. 2-Amino-2-deoxyisochorismate + H2O <=> (5S,6S)-6-Amino-5-hydroxycyclohexa-1,3-diene-1-carboxylate + Pyruvate (R11463, EC 3.3.2.15). Catalysed by trans-2,3-dihydro-3-hydroxyanthranilic acid synthase: PSPA7_0886, PSPA7_3382.
3. (5S,6S)-6-Amino-5-hydroxycyclohexa-1,3-diene-1-carboxylate <=> (1R,6S)-6-Amino-5-oxocyclohex-2-ene-1-carboxylate (R09707, EC 5.3.3.17). Catalysed by trans-2,3-dihydro-3-hydroxyanthranilate isomerase: PSPA7_0884, PSPA7_3380.
4. (1R,6S)-6-Amino-5-oxocyclohex-2-ene-1-carboxylate => (1R,5aS,6R)-4a-Hydroxy-1,4,4a,5,5a,6,9,10a-octahydrophenazine-1,6-dicarboxylate. 2 (1R,6S)-6-Amino-5-oxocyclohex-2-ene-1-carboxylate <=> (1R,5aS,6R)-4a-Hydroxy-1,4,4a,5,5a,6,9,10a-octahydrophenazine-1,6-dicarboxylate + H2O (R11568). Catalysed by phenazine biosynthesis protein: PSPA7_3384, PSPA7_3385.
5. (1R,5aS,6R)-4a-Hydroxy-1,4,4a,5,5a,6,9,10a-octahydrophenazine-1,6-dicarboxylate => (1R,6R)-1,4,5,5a,6,9-Hexahydrophenazine-1,6-dicarboxylate. (1R,5aS,6R)-4a-Hydroxy-1,4,4a,5,5a,6,9,10a-octahydrophenazine-1,6-dicarboxylate <=> (1R,6R)-1,4,5,5a,6,9-Hexahydrophenazine-1,6-dicarboxylate + H2O (R11569). Catalysed by phenazine biosynthesis protein: PSPA7_3384, PSPA7_3385.
6. (1R,6R)-1,4,5,5a,6,9-Hexahydrophenazine-1,6-dicarboxylate => (1R,10aS)-1,4,10,10a-Tetrahydrophenazine-1-carboxylate. (1R,6R)-1,4,5,5a,6,9-Hexahydrophenazine-1,6-dicarboxylate + Oxygen <=> (1R,10aS)-1,4,10,10a-Tetrahydrophenazine-1-carboxylate + Hydrogen peroxide + CO2 (R11570). Non-enzymatic.
7. (1R,10aS)-1,4,10,10a-Tetrahydrophenazine-1-carboxylate => (10aS)-10,10a-Dihydrophenazine-1-carboxylate. (1R,10aS)-1,4,10,10a-Tetrahydrophenazine-1-carboxylate + Oxygen <=> (10aS)-10,10a-Dihydrophenazine-1-carboxylate + Hydrogen peroxide (R11491, EC 1.10.3.16). Catalysed by dihydrophenazinedicarboxylate synthase: PSPA7_0883, PSPA7_3379.
8. (10aS)-10,10a-Dihydrophenazine-1-carboxylate <=> 5,10-Dihydrophenazine-1-carboxylate (R11576). Non-enzymatic.
9. 5,10-Dihydrophenazine-1-carboxylate => Phenazine-1-carboxylate. 5,10-Dihydrophenazine-1-carboxylate + Oxygen <=> Phenazine-1-carboxylate + Hydrogen peroxide (R11577). Non-enzymatic.
10. Phenazine-1-carboxylate => 5-Methylphenazine-1-carboxylate. S-Adenosyl-L-methionine + Phenazine-1-carboxylate + H+ <=> S-Adenosyl-L-homocysteine + 5-Methylphenazine-1-carboxylate (R11533, EC 2.1.1.327). Catalysed by phenazine-1-carboxylate N-methyltransferase: PSPA7_0889.
11. 5-Methylphenazine-1-carboxylate => Pyocyanine. 5-Methylphenazine-1-carboxylate + NADH + Oxygen <=> Pyocyanine + NAD+ + CO2 + H2O (R11346, EC 1.14.13.218). Catalysed by 5-methylphenazine-1-carboxylate 1-monooxygenase: PSPA7_0881.

## Reaction sequence 2 (genes listed for only part of it)
1. Anthranilate => Anthraniloyl-CoA. Reaction R00982. No gene is listed for this step.
2. Anthraniloyl-CoA => S-Anthraniloyl-L-cysteinyl-protein. Anthraniloyl-CoA + L-Cysteinyl-protein <=> S-Anthraniloyl-L-cysteinyl-protein + CoA (R11586, EC 2.3.1.262). Catalysed by anthraniloyl-CoA anthraniloyltransferase: fabH1 (PSPA7_4399).
3. S-Anthraniloyl-L-cysteinyl-protein => (2-Aminobenzoyl)acetyl-CoA. S-Anthraniloyl-L-cysteinyl-protein + Malonyl-CoA <=> (2-Aminobenzoyl)acetyl-CoA + CO2 + S-Anthraniloyl-L-cysteinyl-protein (R11587, EC 2.3.1.262). Catalysed by anthraniloyl-CoA anthraniloyltransferase: fabH1.
4. (2-Aminobenzoyl)acetyl-CoA => (2-Aminobenzoyl)acetate. (2-Aminobenzoyl)acetyl-CoA + H2O <=> (2-Aminobenzoyl)acetate + CoA (R11542, EC 3.1.2.32). Catalysed by 2-aminobenzoylacetyl-CoA thioesterase: PSPA7_4398.
5. New starting compound: Octanoyl-CoA => S-Octanoyl-L-cysteinyl-protein. Octanoyl-CoA + L-Cysteinyl-protein <=> S-Octanoyl-L-cysteinyl-protein + CoA (R10590, EC 2.3.1.230). Catalysed by 2-heptyl-4(1H)-quinolone synthase subunit PqsB: PSPA7_4401; 2-heptyl-4(1H)-quinolone synthase subunit PqsC: PSPA7_4400.
6. S-Octanoyl-L-cysteinyl-protein + (2-Aminobenzoyl)acetate => 1-(2-Aminophenyl)decane-1,3-dione. S-Octanoyl-L-cysteinyl-protein + (2-Aminobenzoyl)acetate <=> 1-(2-Aminophenyl)decane-1,3-dione + CO2 + L-Cysteinyl-protein (R11589, EC 2.3.1.230). Catalysed by 2-heptyl-4(1H)-quinolone synthase subunit PqsB: PSPA7_4401; 2-heptyl-4(1H)-quinolone synthase subunit PqsC: PSPA7_4400.
7. 1-(2-Aminophenyl)decane-1,3-dione => 2-Heptyl-4(1H)-quinolone. 1-(2-Aminophenyl)decane-1,3-dione <=> 2-Heptyl-4(1H)-quinolone + H2O (R11590, EC 2.3.1.230). Catalysed by 2-heptyl-4(1H)-quinolone synthase subunit PqsB: PSPA7_4401; 2-heptyl-4(1H)-quinolone synthase subunit PqsC: PSPA7_4400.
8. 2-Heptyl-4(1H)-quinolone => 2-Heptyl-3-hydroxy-quinolone. 2-Heptyl-4(1H)-quinolone + NADH + H+ + Oxygen <=> 2-Heptyl-3-hydroxy-quinolone + NAD+ + H2O (R10467, EC 1.14.13.182). Catalysed by 2-heptyl-3-hydroxy-4(1H)-quinolone synthase: PSPA7_2611.

## Further reactions
  Chorismate => Anthranilate. Chorismate + L-Glutamine <=> Anthranilate + Pyruvate + L-Glutamate (R00986, EC 4.1.3.27). Catalysed by anthranilate synthase component I: trpE2 (PSPA7_0753), trpE1 (PSPA7_4397); anthranilate synthase component II: trpG (PSPA7_0790), phnB (PSPA7_4395).
  (1R,6R)-1,4,5,5a,6,9-Hexahydrophenazine-1,6-dicarboxylate => (1R,10aS)-1,4,10,10a-Tetrahydrophenazine-1,6-dicarboxylate. (1R,6R)-1,4,5,5a,6,9-Hexahydrophenazine-1,6-dicarboxylate + Oxygen <=> (1R,10aS)-1,4,10,10a-Tetrahydrophenazine-1,6-dicarboxylate + Hydrogen peroxide (R11489, EC 1.10.3.16). Catalysed by dihydrophenazinedicarboxylate synthase: PSPA7_0883, PSPA7_3379.
  (1R,10aS)-1,4,10,10a-Tetrahydrophenazine-1,6-dicarboxylate => (5aS)-5,5a-Dihydrophenazine-1,6-dicarboxylate. (1R,10aS)-1,4,10,10a-Tetrahydrophenazine-1,6-dicarboxylate + Oxygen <=> (5aS)-5,5a-Dihydrophenazine-1,6-dicarboxylate + Hydrogen peroxide (R11490, EC 1.10.3.16). Catalysed by dihydrophenazinedicarboxylate synthase: PSPA7_0883, PSPA7_3379.
  (1R)-1,4,5,10-Tetrahydrophenazine-1-carboxylate => 5,10-Dihydrophenazine-1-carboxylate. (1R)-1,4,5,10-Tetrahydrophenazine-1-carboxylate + Oxygen <=> 5,10-Dihydrophenazine-1-carboxylate + Hydrogen peroxide (R11492, EC 1.10.3.16). Catalysed by dihydrophenazinedicarboxylate synthase: PSPA7_0883, PSPA7_3379.
  Phenazine-1-carboxylate => 1-Hydroxyphenazine. Phenazine-1-carboxylate + NADH + Oxygen + H+ <=> 1-Hydroxyphenazine + NAD+ + CO2 + H2O (R11578, EC 1.14.13.218). Catalysed by 5-methylphenazine-1-carboxylate 1-monooxygenase: PSPA7_0881.

## Other genes on the map
  PSPA7_4402: putative coenzyme

This pathway is Phenazine biosynthesis - Pseudomonas paraeruginosa PA7.
KEGG pathway pap00405
Class: Metabolism > Biosynthesis of other secondary metabolites

## Modules complete in this genome
  Pyocyanine biosynthesis, chorismate => pyocyanine (M00835)
  PQS (Pseudomonas quinolone signal) biosynthesis, anthranilate (+ octanoyl-CoA) => HHQ => PQS (M01065)
